Organism: Fischerella NIES-3754, genome GCF_001548455.1 (Cyanobacteriota); 1 of 37 orthologous groups of one pathway present.

- MltE, Lytic murein transglycosylase or regulatory protein (may contain LysM/invasin domain), includes type III secretion system proteins IagB/IpgF/YsaH (COG0741): FIS3754_RS19805 (WP_062249171.1, 730 aa)
Not found in this genome: FlgN (COG3418), LcrH (COG6021), LcrQ (COG6030), SctA (COG6009), SctB (COG6010), SctD (COG6011), SctE (COG5613), SctF (COG6012), SctG (COG3126), SctI (COG6013), SctJ (COG4669), SctK (COG6014), SctL (COG1317), SctN (COG1157), SctO (COG6015), SctP (COG6016), SctQ (COG1886), SctR (COG4790), SctS (COG4794), SctT (COG4791), SctU (COG4792), SctV (COG4789), SctW (COG6017), SycN (COG6023), TyeA (COG6024), YlqH (COG2257), YopE (COG6025), YopH (COG5599), YopM (COG4886), YopP (COG6026), YopR (COG6028), YopT (COG6029), YscB (COG6020), YscE (COG6019), YscG (COG6018), YscX (COG6022)

Pathway or system: Type III secretion system.
